Riboflavin biosynthesis in Aerococcus agrisoli

Class: Cofactor biosynthesis. Proteins placed by automatic annotation (unreviewed entries).

Sub-pathway: 2-hydroxy-3-oxobutyl phosphate from D-ribulose 5-phosphate
Step 1 of 1: 3,4-dihydroxy-2-butanone-4-phosphate synthase (EC 4.1.99.12); GTP cyclohydrolase II (EC 3.5.4.25). Genes: ribBA (EF384_07580, A0A3N4G6K6)
  D-ribulose 5-phosphate = (2S)-2-hydroxy-3-oxobutyl phosphate + formate + H(+) [RHEA:18457]
  GTP + 4 H2O = 2,5-diamino-6-hydroxy-4-(5-phosphoribosylamino)-pyrimidine + formate + 2 phosphate + 3 H(+) [RHEA:23704]

Sub-pathway: 5-amino-6-(D-ribitylamino)uracil from GTP
Step 2 of 4: diaminohydroxyphosphoribosylaminopyrimidine deaminase (EC 3.5.4.26); 5-amino-6-(5-phosphoribosylamino)uracil reductase (EC 1.1.1.193). Genes: ribD (EF384_07590, A0A3N4G9E4)
  2,5-diamino-6-hydroxy-4-(5-phosphoribosylamino)-pyrimidine + H2O + H(+) = 5-amino-6-(5-phospho-D-ribosylamino)uracil + NH4(+) [RHEA:21868]
  5-amino-6-(5-phospho-D-ribitylamino)uracil + NADP(+) = 5-amino-6-(5-phospho-D-ribosylamino)uracil + NADPH + H(+) [RHEA:17845]

Sub-pathway: riboflavin from 2-hydroxy-3-oxobutyl phosphate and 5-amino-6-(D-ribitylamino)uracil
Step 1 of 2: 6,7-dimethyl-8-ribityllumazine synthase (EC 2.5.1.78). Genes: ribH (EF384_07575, A0A3N4GYB6)
  (2S)-2-hydroxy-3-oxobutyl phosphate + 5-amino-6-(D-ribitylamino)uracil = 6,7-dimethyl-8-(1-D-ribityl)lumazine + phosphate + 2 H2O + H(+) [RHEA:26152]
